Pathway: Pantothenate and CoA biosynthesis - Nitrogeniibacter mangrovi
KEGG pathway azq00770
Organism: Nitrogeniibacter mangrovi (Prokaryotes > Bacteria > Betaproteobacteria > Nitrogeniibacter)
Projected from a reference pathway through KEGG orthologs, so not all of it need apply to this organism.
Class: Metabolism > Metabolism of cofactors and vitamins

Coenzyme A biosynthesis, pantothenate => CoA (module M00120, complete in this genome)
1. Pantothenate => D-4'-Phosphopantothenate. ATP + Pantothenate <=> ADP + D-4'-Phosphopantothenate (R03018, EC 2.7.1.33). Catalysed by type III pantothenate kinase: G3580_15270.
2. D-4'-Phosphopantothenate => (R)-4'-Phosphopantothenoyl-L-cysteine. CTP + D-4'-Phosphopantothenate + L-Cysteine <=> CMP + Diphosphate + (R)-4'-Phosphopantothenoyl-L-cysteine (R04231, EC 6.3.2.5). Catalysed by phosphopantothenoylcysteine decarboxylase / phosphopantothenate---cysteine ligase: coaBC (G3580_13995).
3. (R)-4'-Phosphopantothenoyl-L-cysteine => Pantetheine 4'-phosphate. (R)-4'-Phosphopantothenoyl-L-cysteine <=> Pantetheine 4'-phosphate + CO2 (R03269, EC 4.1.1.36). Catalysed by phosphopantothenoylcysteine decarboxylase / phosphopantothenate---cysteine ligase: coaBC.
4. Pantetheine 4'-phosphate <=> Dephospho-CoA. ATP + Pantetheine 4'-phosphate <=> Diphosphate + Dephospho-CoA (R03035, EC 2.7.7.3). Catalysed by pantetheine-phosphate adenylyltransferase: coaD (G3580_15410).
5. Dephospho-CoA => CoA. ATP + Dephospho-CoA <=> ADP + CoA (R00130, EC 2.7.1.24). Catalysed by dephospho-CoA kinase: G3580_15260.

Pantothenate biosynthesis, valine/L-aspartate => pantothenate (module M00119, partly present)
1. L-Valine <=> 3-Methyl-2-oxobutanoic acid. L-Valine + 2-Oxoglutarate <=> 3-Methyl-2-oxobutanoic acid + L-Glutamate (R01214, EC 2.6.1.42). Catalysed by branched-chain amino acid aminotransferase: G3580_00205, G3580_12200.
2. 3-Methyl-2-oxobutanoic acid => 2-Dehydropantoate. 5,10-Methylenetetrahydrofolate + 3-Methyl-2-oxobutanoic acid + H2O <=> Tetrahydrofolate + 2-Dehydropantoate (R01226, EC 2.1.2.11). Catalysed by 3-methyl-2-oxobutanoate hydroxymethyltransferase: panB (G3580_12935).
3. 2-Dehydropantoate <=> (R)-Pantoate. Reaction R02472. No gene is listed for this step.
4. New starting compound: L-Aspartate => beta-Alanine. Reaction R00489. No gene is listed for this step.
5. (R)-Pantoate + beta-Alanine => Pantothenate. ATP + (R)-Pantoate + beta-Alanine <=> AMP + Diphosphate + Pantothenate (R02473, EC 6.3.2.1). Catalysed by pantoate--beta-alanine ligase: G3580_12940.

Further reactions
  3-Aminopropanal => beta-Alanine. 3-Aminopropanal + NAD+ + H2O <=> beta-Alanine + NADH + H+ (R00904, EC 1.2.1.3). Catalysed by aldehyde dehydrogenase (NAD+): G3580_12775.
  CoA + Apo-[acyl-carrier protein] => Acyl-carrier protein + Adenosine 3',5'-bisphosphate. CoA + Apo-[acyl-carrier protein] <=> Adenosine 3',5'-bisphosphate + Acyl-carrier protein (R01625, EC 2.7.8.7). Catalysed by holo-[acyl-carrier protein] synthase: G3580_09035.
  Acyl-carrier protein => Pantetheine 4'-phosphate + Apo-[acyl-carrier protein]. Acyl-carrier protein + H2O <=> Pantetheine 4'-phosphate + Apo-[acyl-carrier protein] (R01623, EC 3.1.4.14). Catalysed by acyl carrier protein phosphodiesterase: G3580_02520.
  Pyruvate => (S)-2-Acetolactate. (S)-2-Acetolactate + CO2 <=> 2 Pyruvate (R00226, EC 2.2.1.6). Catalysed by acetolactate synthase I/II/III large subunit: G3580_01875, G3580_06380, ilvB (G3580_11450); acetolactate synthase I/III small subunit: ilvN (G3580_06375), ilvN (G3580_11445).
  (S)-2-Acetolactate => (R)-2,3-Dihydroxy-3-methylbutanoate. (R)-2,3-Dihydroxy-3-methylbutanoate + NADP+ <=> (S)-2-Acetolactate + NADPH + H+ (R04439, EC 1.1.1.86). Catalysed by ketol-acid reductoisomerase: ilvC (G3580_06370).
  (R)-2,3-Dihydroxy-3-methylbutanoate => 3-Methyl-2-oxobutanoic acid. (R)-2,3-Dihydroxy-3-methylbutanoate <=> 3-Methyl-2-oxobutanoic acid + H2O (R04441, EC 4.2.1.9). Catalysed by dihydroxy-acid dehydratase: ilvD (G3580_03875).
  Pantetheine => Pantetheine 4'-phosphate. ATP + Pantetheine <=> ADP + Pantetheine 4'-phosphate (R02971, EC 2.7.1.33). Catalysed by type III pantothenate kinase: G3580_15270.
  N-((R)-Pantothenoyl)-L-cysteine => (R)-4'-Phosphopantothenoyl-L-cysteine. ATP + N-((R)-Pantothenoyl)-L-cysteine <=> ADP + (R)-4'-Phosphopantothenoyl-L-cysteine (R04391, EC 2.7.1.33). Catalysed by type III pantothenate kinase: G3580_15270.

Modules complete in this genome
  Valine/isoleucine biosynthesis, pyruvate => valine / 2-oxobutanoate => isoleucine (M00019)
  Coenzyme A biosynthesis, pantothenate => CoA (M00120)
